Fructose and mannose metabolism in Mageeibacillus indolicus 0009 5
Subsystem of AGORA2 Mageeibacillus indolicus 0009 5, a genome-scale metabolic model of Mageeibacillus indolicus 0009 5, version 2.01. It holds 3 reactions and 4 genes.
Reactions are grouped by the subsystem they have in other AGORA2 strains.

1. Phosphomannomutase, EC 5.4.2.8
   D-Mannose 1-phosphate <-> D-Mannose 6-phosphate  (cytoplasm)
   Genes: HMPREF1632_RS07315 or HMPREF1632_RS03175

2. xylose isomerase, EC 5.3.1.5
   D-glucose <-> D-Fructose  (cytoplasm)
   Genes: HMPREF1632_RS05090

3. Hexokinase (D-Fructose:ATP), EC 2.7.1.1, 2.7.1.4
   ATP + D-Fructose -> ADP + D-Fructose 6-phosphate + H+  (cytoplasm)
   Genes: HMPREF1632_RS02235

Genes: HMPREF1632_RS02235, HMPREF1632_RS07315, HMPREF1632_RS03175, HMPREF1632_RS05090